MapMan bin: RNA biosynthesis > RNA polymerase II-dependent transcription > transcription co-activation > MEDIATOR complex > head module > component MED22
Species: Brassica napus
Database: MapMan bin assignment (PLAZA 5.0)
Identifier: 15.3.4.4.1.8
Parent bin: RNA biosynthesis > RNA polymerase II-dependent transcription > transcription co-activation > MEDIATOR complex > head module

Genes assigned to this bin (2):
- A06p12360
- C05p14630
